Amino acids and related molecules in Microvirgula aerodenitrificans DSM 15089
Subsystem of EMBL GEMs Microvirgula aerodenitrificans DSM 15089, a genome-scale metabolic model of Microvirgula aerodenitrificans DSM 15089. It holds 4 reactions and 2 genes.
The model file names no subsystems; reactions are grouped by the subsystem or pathway that their identifiers have in BiGG, VMH, KEGG or MetaCyc, so a group may be only a fragment of its pathway.

- L-Glutamate + 3-(Imidazol-4-yl)-2-oxopropyl phosphate => 2-Oxoglutarate + H+ + L-Histidinol phosphate in the cytosol. Histidinol phosphate transaminase (EC 2.6.1.9), encoded by WP_028500031.1.
- Coenzyme A + Nicotinamide adenine dinucleotide + S Methylmalonate semialdehyde => CO2 + Nicotinamide adenine dinucleotide - reduced + Propanoyl-CoA in the cytosol. Methylmalonate semialdehyde dehydrogenase  acylating, no gene assigned.
- L-Cysteate => CO2 + Taurine in the cytosol. Sulfinoalanine decarboxylase (EC 4.1.1.15, 4.1.1.29), no gene assigned.
- L-Cysteine + H2O => H+ + Hydrogen sulfide + Ammonium + Pyruvate in the cytosol. Tryptophanase  L cysteine (EC 4.4.1.1, 4.4.1.28, 4.4.1.8), encoded by WP_028497619.1.

Genes: WP_028500031.1, WP_028497619.1